Primary bile acid biosynthesis in Pseudomonas juntendi
Subsystem of 2666183.42 (emmamglass/ProbioticsAndWomensHealth), a genome-scale metabolic model of Pseudomonas juntendi. It holds 5 reactions and 2 genes.
The model file names no subsystems; reactions are grouped by the subsystem or pathway that their identifiers have in BiGG, VMH, KEGG or MetaCyc, so a group may be only a fragment of its pathway.
Gene identifiers with a prefix, such as rmr:Rmar_2199, appear to be sequence matches in KEGG and can belong to other species.

- (25R)-3alpha,7alpha-Dihydroxy-5beta-cholestanoyl-CoA <-> (25S)-3alpha,7alpha-Dihydroxy-5beta-cholestanoyl-CoA in the cytosol. 3alpha,7alpha-dihydroxy-5beta-cholestanoyl-CoA 25-epimerase (EC 5.1.99.4), encoded by rmr:Rmar_2199.
- (25R)-3alpha,7alpha,12alpha-Trihydroxy-5beta-cholestan-26-oyl-CoA <-> (25S)-3alpha,7alpha,12alpha-Trihydroxy-5beta-cholestan-26-oyl-CoA in the cytosol. 3alpha,7alpha,12alpha-trihydroxy-5beta-cholestan-26-oyl-CoA25-epimerase (EC 5.1.99.4), encoded by rmr:Rmar_2199.
- 3alpha,7alpha-Dihydroxy-5beta-cholest-24-enoyl-CoA + H2O <-> 3alpha,7alpha,24-Trihydroxy-5beta-cholestanoyl-CoA in the cytosol. 3Alpha,7Alpha,24-Trihydroxy-5Beta-Cholestanoyl-Coa Hydro-Lyase [3Alpha,7Alpha-Dihydroxy-5Beta-Cholest-24-Enoyl-Coa-Forming] (EC 4.2.1.107), encoded by pcay:FRD00_09620.
- (24R,25R)-3alpha,7alpha,12alpha,24-Tetrahydroxy-5beta-cholestan-26- oyl-CoA <-> 3alpha,7alpha,12alpha-Trihydroxy-5beta-cholest-24-enoyl-CoA + H2O in the cytosol. (24R,25R)-3alpha,7alpha,12alpha,24-tetrahydroxy-5beta-cholestanoyl-CoA hydro-lyase (EC 4.2.1.107), encoded by pcay:FRD00_09620.
- NAD + (24R,25R)-3alpha,7alpha,12alpha,24-Tetrahydroxy-5beta-cholestan-26- oyl-CoA <-> 3alpha,7alpha,12alpha-Trihydroxy-5beta-24-oxocholestanoyl-CoA + NADH + H+ in the cytosol. 3alpha,7alpha,12alpha,24-tetrahydroxy-5beta-cholestanoyl-CoA:NAD+ oxidoreductase (EC 1.1.1.35), encoded by pcay:FRD00_09620.